# Oropetium_20150105_17951 targets

Organism: Oropetium thomaeum
Source: PlantRegMap
Method: promoter motif matches that lie in conserved elements or pass the FunTFBS conservation filter

Targets with a functional binding site (FunTFBS) (13):
Oropetium_20150105_15473, Oropetium_20150105_02093, Oropetium_20150105_02323, Oropetium_20150105_27619, Oropetium_20150105_14915, Oropetium_20150105_04239, Oropetium_20150105_20534, Oropetium_20150105_16144, Oropetium_20150105_02785, Oropetium_20150105_22978, Oropetium_20150105_16145, Oropetium_20150105_02148, Oropetium_20150105_19248

Targets with a motif in a conserved element (45):
Oropetium_20150105_00143, Oropetium_20150105_00356, Oropetium_20150105_00924, Oropetium_20150105_01256, Oropetium_20150105_01322, Oropetium_20150105_02178, Oropetium_20150105_02561, Oropetium_20150105_03041, Oropetium_20150105_03979, Oropetium_20150105_04187, Oropetium_20150105_06168, Oropetium_20150105_06927, Oropetium_20150105_07344, Oropetium_20150105_07495, Oropetium_20150105_08055, Oropetium_20150105_10470, Oropetium_20150105_10602, Oropetium_20150105_10841, Oropetium_20150105_10842, Oropetium_20150105_11405, Oropetium_20150105_11417, Oropetium_20150105_11418, Oropetium_20150105_11698, Oropetium_20150105_13610, Oropetium_20150105_15553,
Oropetium_20150105_16360, Oropetium_20150105_16361, Oropetium_20150105_16511, Oropetium_20150105_16694, Oropetium_20150105_16773, Oropetium_20150105_17471, Oropetium_20150105_17527, Oropetium_20150105_18153, Oropetium_20150105_18374, Oropetium_20150105_18744, Oropetium_20150105_19381, Oropetium_20150105_20455, Oropetium_20150105_20478, Oropetium_20150105_21107, Oropetium_20150105_22623, Oropetium_20150105_23740, Oropetium_20150105_24061, Oropetium_20150105_24482, Oropetium_20150105_27514, Oropetium_20150105_28335
